A KEGG organism pathway
Organism: Balearica regulorum gibbericeps (East African grey crowned-crane) (Eukaryotes > Animals > Birds > other Neoaves)
Projected from a reference pathway through KEGG orthologs, so not all of it need apply to this organism.
Only part of this genome's gene assignments is listed here.

## Reactions
- Sulfate <=> Adenylyl sulfate. ATP + Sulfate <=> Diphosphate + Adenylyl sulfate (R00529, EC 2.7.7.4). Catalysed by 3'-phosphoadenosine 5'-phosphosulfate synthase: PAPSS1 (104635920), PAPSS2 (104643234).
- Adenylyl sulfate => 3'-Phosphoadenylyl sulfate. ATP + Adenylyl sulfate <=> ADP + 3'-Phosphoadenylyl sulfate (R00509, EC 2.7.1.25). Catalysed by 3'-phosphoadenosine 5'-phosphosulfate synthase: PAPSS1, PAPSS2.
- 3'-Phosphoadenylyl sulfate => Adenylyl sulfate. 3'-Phosphoadenylyl sulfate + H2O <=> Adenylyl sulfate + Orthophosphate (R00508, EC 3.1.3.7). Catalysed by 3'(2'), 5'-bisphosphate nucleotidase: BPNT1 (104630410); Golgi-resident PAP phosphatase: BPNT2 (104636808).
- Hydrogen sulfide => S-Sulfanylglutathione. Hydrogen sulfide + Glutathione + Quinone <=> S-Sulfanylglutathione + Hydroquinone (R11929, EC 1.8.5.8). Catalysed by eukaryotic sulfide quinone oxidoreductase: SQOR (104630020).
- Methanethiol => Hydrogen sulfide. Methanethiol + Oxygen + H2O <=> Hydrogen sulfide + Formaldehyde + Hydrogen peroxide (R01851, EC 1.8.3.4). Catalysed by methanethiol oxidase: 104640226, 104640227, 104640228.
- Thiosulfate => Sulfite. Thiosulfate + Cyanide ion <=> Sulfite + Thiocyanate (R01931, EC 2.8.1.1). Catalysed by thiosulfate/3-mercaptopyruvate sulfurtransferase: MPST (104636090), 104636904.

Name of this pathway: Sulfur metabolism - Balearica regulorum gibbericeps (East African grey crowned-crane)
KEGG pathway breg00920
Class: Metabolism > Energy metabolism

Sulfur is an essential element for life and the metabolism of organic sulfur compounds plays an important role in the global sulfur cycle. Sulfur occurs in various oxidation states ranging from +6 in sulfate to -2 in sulfide (H2S). Sulfate reduction can occur in both an energy consuming assimilatory pathway and an energy producing dissimilatory pathway. The assimilatory pathway, which is found in a wide range of organisms, produces reduced sulfur compounds for the biosynthesis of S-containing amino acids and does not lead to direct excretion of sulfide. In the dissimilatory pathway, which is restricted to obligatory anaerobic bacterial and archaeal lineages, sulfate (or sulfur) is the terminal electron acceptor of the respiratory chain producing large quantities of inorganic sulfide. Both pathways start from the activation of sulfate by reaction with ATP to form adenylyl sulfate (APS). In the assimilatory pathway APS is converted to 3'-phosphoadenylyl sulfate (PAPS) and then reduced to sulfite, and sulfite is further reduced to sulfide by the assimilatory sulfite reductase. In the dissimilatory pathway APS is directly reduced to sulfite, and sulfite is further reduced to sulfide by the dissimilatory sulfite reductase. The capacity for oxidation of sulfur is quite widespread among bacteria and archaea, comprising phototrophs and chemolithoautotrophs. The SOX (sulfur-oxidation) system is a well-known sulfur oxidation pathway and is found in both photosynthetic and non-photosynthetic sulfur-oxidizing bacteria. Green sulfur bacteria and purple sulfur bacteria carry out anoxygenic photosynthesis with reduced sulfur compounds such as sulfide and elemental sulfur, as well as thiosulfate (in some species with the SOX system), as the electron donor for photoautotrophic growth. In some chemolithoautotrophic sulfur oxidizers (such as Thiobacillus denitrificans), it has been suggested that dissimilatory sulfur reduction enzymes operate in the reverse direction, forming a sulfur oxidation pathway from sulfite to APS and then to sulfate.
